Phosphotransferase system (PTS) - Polynucleobacter ibericus
KEGG pathway piu02060
Organism: Polynucleobacter ibericus (Prokaryotes > Bacteria > Betaproteobacteria > Polynucleobacter)
The steps and any description are KEGG's general ones. This genome's genes are matched to them by orthology.
Class: Environmental Information Processing > Membrane transport

## Interactions and regulation (reference wiring, genes placed by orthology)
- ptsP activates AOC20_09055 [ptsH] by phosphorylation.
- AOC20_09055 [ptsH] activates AOC20_09060 [manXa] by phosphorylation.
- AOC20_09060 [manXa] is linked to D-Mannose 6-phosphate (relation type not given).
- D-Mannose is linked to AOC20_09060 [manXa] (relation type not given).
- Nitrogen is linked to AOC20_08855 [ptsN] (relation type not given).

## Genes
- ptsP (AOC20_09050): phosphoenolpyruvate--protein phosphotransferase [K08483; EC 2.7.3.9]
- AOC20_09055: HPr family phosphocarrier protein [K02784]
- AOC20_09060: PTS sugar transporter subunit IIA [K02793; EC 2.7.1.191]
- AOC20_08855: PTS sugar transporter subunit IIA [K02806; EC 2.7.1.-]
